Organism: Pedobacter cryoconitis. Proteins placed by automatic annotation (unreviewed entries).

Member: glutathione gamma-glutamate hydrolase (EC 3.4.19.13); gamma-glutamyltransferase (EC 2.3.2.2). Genes: AY601_3566 (A0A127VHM5)
  an S-substituted glutathione + H2O = an S-substituted L-cysteinylglycine + L-glutamate [RHEA:59468]
  glutathione + H2O = L-cysteinylglycine + L-glutamate [RHEA:28807]
  an N-terminal (5-L-glutamyl)-[peptide] + an alpha-amino acid = 5-L-glutamyl amino acid + an N-terminal L-alpha-aminoacyl-[peptide] [RHEA:23904]

Pathway: glutathione metabolism (sulfur metabolism) in Pedobacter cryoconitis.
